DNA replication in Pseudonocardia endophytica

Class: Genetic information processing. Proteins placed by automatic annotation (unreviewed entries).

Member: ribonucleoside-diphosphate reductase (EC 1.17.4.1). Genes: EV378_1485 (A0A4R1HTV4), EV378_1486 (A0A4R1HZT0)
  a 2'-deoxyribonucleoside 5'-diphosphate + [thioredoxin]-disulfide + H2O = a ribonucleoside 5'-diphosphate + [thioredoxin]-dithiol [RHEA:23252]
